A KEGG organism pathway
Organism: Luteibacter rhizovicinus DSM 16549 (Prokaryotes > Bacteria > other Gammaproteobacteria > Luteibacter)
Genes are placed on KEGG's reference pathway by orthology. The organism may not use every step.

Reaction sequence 1
1) Acetyl-CoA + Oxaloacetate <=> Citrate. Citrate + CoA <=> Acetyl-CoA + H2O + Oxaloacetate (R00351, EC 2.3.3.1). Catalysed by citrate synthase: BJI69_04480.
2) Citrate <=> Isocitrate. Citrate <=> cis-Aconitate + H2O (R01325, EC 4.2.1.3). Catalysed by aconitate hydratase: BJI69_14030. Then: Isocitrate <=> cis-Aconitate + H2O (R01900, EC 4.2.1.3). Catalysed by aconitate hydratase: BJI69_14030. Alternatively: Citrate <=> Isocitrate (R01324, EC 4.2.1.3). Catalysed by aconitate hydratase: BJI69_14030.
3) Isocitrate => 2-Oxoglutarate. Isocitrate + NADP+ <=> Oxalosuccinate + NADPH + H+ (R01899, EC 1.1.1.42). Catalysed by isocitrate dehydrogenase: BJI69_09100. Then: Oxalosuccinate <=> 2-Oxoglutarate + CO2 (R00268, EC 1.1.1.42). Catalysed by isocitrate dehydrogenase: BJI69_09100. Alternatively: Isocitrate + NADP+ <=> 2-Oxoglutarate + CO2 + NADPH + H+ (R00267, EC 1.1.1.42). Catalysed by isocitrate dehydrogenase: BJI69_09100. Alternatively: Isocitrate + NAD+ <=> 2-Oxoglutarate + CO2 + NADH + H+ (R00709, EC 1.1.1.41). Catalysed by isocitrate dehydrogenase (NAD+): BJI69_00320.
4) 2-Oxoglutarate + Enzyme N6-(lipoyl)lysine => [Dihydrolipoyllysine-residue succinyltransferase] S-succinyldihydrolipoyllysine. 2-Oxoglutarate + Thiamin diphosphate <=> 3-Carboxy-1-hydroxypropyl-ThPP + CO2 (R00621, EC 1.2.4.2). Catalysed by 2-oxoglutarate dehydrogenase E1 component: BJI69_21155. Then: 3-Carboxy-1-hydroxypropyl-ThPP + Enzyme N6-(lipoyl)lysine <=> [Dihydrolipoyllysine-residue succinyltransferase] S-succinyldihydrolipoyllysine + Thiamin diphosphate (R03316, EC 1.2.4.2). Catalysed by 2-oxoglutarate dehydrogenase E1 component: BJI69_21155. Alternatively: 2-Oxoglutarate + Enzyme N6-(lipoyl)lysine <=> [Dihydrolipoyllysine-residue succinyltransferase] S-succinyldihydrolipoyllysine + CO2 (R01700, EC 1.2.4.2). Catalysed by 2-oxoglutarate dehydrogenase E1 component: BJI69_21155.
5) [Dihydrolipoyllysine-residue succinyltransferase] S-succinyldihydrolipoyllysine <=> Succinyl-CoA + Enzyme N6-(dihydrolipoyl)lysine. Succinyl-CoA + Enzyme N6-(dihydrolipoyl)lysine <=> CoA + [Dihydrolipoyllysine-residue succinyltransferase] S-succinyldihydrolipoyllysine (R02570, EC 2.3.1.61). Catalysed by 2-oxoglutarate dehydrogenase E2 component (dihydrolipoamide succinyltransferase): BJI69_21160.
6) Enzyme N6-(dihydrolipoyl)lysine <=> Enzyme N6-(lipoyl)lysine. Enzyme N6-(dihydrolipoyl)lysine + NAD+ <=> Enzyme N6-(lipoyl)lysine + NADH + H+ (R07618, EC 1.8.1.4). Catalysed by dihydrolipoyl dehydrogenase: BJI69_10205, BJI69_21165.
7) Succinyl-CoA <=> Succinate. ATP + Succinate + CoA <=> ADP + Orthophosphate + Succinyl-CoA (R00405, EC 6.2.1.5). Catalysed by succinyl-CoA synthetase alpha subunit: BJI69_03435; succinyl-CoA synthetase beta subunit: BJI69_03440.
8) Succinate <=> Fumarate. Quinone + Succinate <=> Hydroquinone + Fumarate (R02164, EC 1.3.5.1). Catalysed by succinate dehydrogenase flavoprotein subunit: BJI69_16720; succinate dehydrogenase iron-sulfur subunit: BJI69_16725; succinate dehydrogenase cytochrome b subunit: BJI69_16710; succinate dehydrogenase membrane anchor subunit: BJI69_16715.
9) Fumarate <=> (S)-Malate. (S)-Malate <=> Fumarate + H2O (R01082, EC 4.2.1.2). Catalysed by fumarate hydratase, class I: BJI69_20185; fumarate hydratase, class II: aspA (BJI69_21130).
10) (S)-Malate <=> Oxaloacetate. (S)-Malate + NAD+ <=> Oxaloacetate + NADH + H+ (R00342, EC 1.1.1.37). Catalysed by malate dehydrogenase: BJI69_15735.

Reaction sequence 2
1) Pyruvate + Thiamin diphosphate => 2-(alpha-Hydroxyethyl)thiamine diphosphate. Pyruvate + Thiamin diphosphate <=> 2-(alpha-Hydroxyethyl)thiamine diphosphate + CO2 (R00014, EC 1.2.4.1). Catalysed by pyruvate dehydrogenase E1 component: BJI69_05030.
2) 2-(alpha-Hydroxyethyl)thiamine diphosphate + Enzyme N6-(lipoyl)lysine <=> [Dihydrolipoyllysine-residue acetyltransferase] S-acetyldihydrolipoyllysine + Thiamin diphosphate (R03270, EC 1.2.4.1). Catalysed by pyruvate dehydrogenase E1 component: BJI69_05030.
3) [Dihydrolipoyllysine-residue acetyltransferase] S-acetyldihydrolipoyllysine <=> Acetyl-CoA + Enzyme N6-(dihydrolipoyl)lysine. Acetyl-CoA + Enzyme N6-(dihydrolipoyl)lysine <=> CoA + [Dihydrolipoyllysine-residue acetyltransferase] S-acetyldihydrolipoyllysine (R02569, EC 2.3.1.12). Catalysed by pyruvate dehydrogenase E2 component (dihydrolipoyllysine-residue acetyltransferase): BJI69_10200.
  Alternative to steps 1-3: Pyruvate => Acetyl-CoA. Pyruvate + CoA + NAD+ <=> Acetyl-CoA + CO2 + NADH + H+ (R00209, EC 1.2.1.104). Catalysed by pyruvate dehydrogenase E1 component: BJI69_05030; dihydrolipoyl dehydrogenase: BJI69_10205, BJI69_21165; pyruvate dehydrogenase E2 component (dihydrolipoyllysine-residue acetyltransferase): BJI69_10200.
4) Enzyme N6-(dihydrolipoyl)lysine <=> Enzyme N6-(lipoyl)lysine. Reaction R07618 (BJI69_10205, BJI69_21165), as in step 6 of reaction sequence 1.

Further reactions
  Oxaloacetate => Phosphoenolpyruvate. GTP + Oxaloacetate <=> GDP + Phosphoenolpyruvate + CO2 (R00431, EC 4.1.1.32). Catalysed by phosphoenolpyruvate carboxykinase (GTP): BJI69_11555.
  Oxaloacetate => Phosphoenolpyruvate. ITP + Oxaloacetate <=> IDP + Phosphoenolpyruvate + CO2 (R00726, EC 4.1.1.32). Catalysed by phosphoenolpyruvate carboxykinase (GTP): BJI69_11555.

The pathway described above: Citrate cycle (TCA cycle) - Luteibacter rhizovicinus DSM 16549
KEGG pathway lrz00020
Class: Metabolism > Carbohydrate metabolism

Modules complete in this genome
  Citrate cycle, first carbon oxidation, oxaloacetate => 2-oxoglutarate (M00010)
  Citrate cycle, second carbon oxidation, 2-oxoglutarate => oxaloacetate (M00011)
  Gluconeogenesis, oxaloacetate => fructose-6P (M00003)
  Citrate cycle (TCA cycle, Krebs cycle) (M00009)
  Pyruvate oxidation, pyruvate => acetyl-CoA (M00307)
  Methylcitrate cycle (M00982)
